Bacterial chemotaxis - Paraburkholderia xenovorans LB400
KEGG pathway bxb02030
Organism: Paraburkholderia xenovorans LB400 (Prokaryotes > Bacteria > Betaproteobacteria > Paraburkholderia)
Genes are placed on KEGG's reference pathway by orthology. The organism may not use every step.
Class: Cellular Processes > Cell motility

[Interactions and regulation (reference wiring, genes placed by orthology)]
  DR64_2294 [cheA]/DR64_5340 [cheA] activates cheY/DR64_2293 [cheY]/DR64_5336 [cheY], DR64_6533 [cheB] group (DR64_6533 [cheB], DR64_2299 [cheB], DR64_6828 [cheBR], DR64_7925 [cheBR]) and DR64_695 [cheV] by phosphorylation.
  DR64_6533 [cheB] group activates and inhibits tsr group (tsr, DR64_5270 [mcp], DR64_4113 [mcp], DR64_4567 [mcp], DR64_1836 [mcp], DR64_3502 [mcp], DR64_3568 [mcp], DR64_4961 [mcp], DR64_5116 [mcp], DR64_6099 [mcp], DR64_8734 [mcp], DR64_8415 [mcp], DR64_8661 [mcp], DR64_1976 [mcp], DR64_4160 [tsr], DR64_1756 [tsr], DR64_2296 [tsr], DR64_4180 [tsr], DR64_7599 [tsr], DR64_7834 [tsr], DR64_1418 [tsr], DR64_4821 [tsr], DR64_4847 [tsr]) and aer/DR64_5314 [aer] by demethylation.
  aer/DR64_5314 [aer] activates the complex of DR64_2295 [cheW] + DR64_2294 [cheA]/DR64_5340 [cheA].
  tsr group activates the complex of DR64_2295 [cheW] + DR64_2294 [cheA]/DR64_5340 [cheA].
  cheY/DR64_2293 [cheY]/DR64_5336 [cheY] acts indirectly on the complex of fliN + fliM + fliG.
  cheY/DR64_2293 [cheY]/DR64_5336 [cheY] dissociates from DR64_5372 [cheC].
  DR64_5372 [cheC] binds DR64_2298 [cheD].
  DR64_2298 [cheD] activates tsr group and aer/DR64_5314 [aer].
  The complex of fliN + fliM + fliG acts indirectly on the complex of motA/DR64_8437 [motA] + motB group (motB, DR64_3015 [motB], DR64_4549 [motB], DR64_8438 [motB]).
  cheR group (cheR, DR64_6532 [cheR], DR64_6828 [cheBR], DR64_7925 [cheBR]) activates and inhibits tsr group and aer/DR64_5314 [aer] by methylation.
  DR64_2301 [cheZ] inhibits cheY/DR64_2293 [cheY]/DR64_5336 [cheY] by dephosphorylation.
  fliN inhibits cheY/DR64_2293 [cheY]/DR64_5336 [cheY] by dephosphorylation.
  D-Ribose activates DR64_1364 [rbsB] group (DR64_1364 [rbsB], DR64_5295 [rbsB], DR64_4156 [rbsB], DR64_6701 [rbsB], DR64_5888 [rbsB], DR64_5903 [rbsB], DR64_5920 [rbsB], DR64_8461 [rbsB]).
  Dipeptide activates DR64_1927 [dppA]/DR64_2354 [dppA]/DR64_2355 [dppA].
  Serine activates DR64_4160 [tsr] group (tsr, DR64_4160 [tsr], DR64_1756 [tsr], DR64_2296 [tsr], DR64_4180 [tsr], DR64_7599 [tsr], DR64_7834 [tsr], DR64_1418 [tsr], DR64_4821 [tsr], DR64_4847 [tsr]).
  DR64_4160 [tsr] group activates the complex of DR64_2295 [cheW] + DR64_2294 [cheA]/DR64_5340 [cheA].

[Genes]
  DR64_5270: methyl-accepting chemotaxis (MCP) signaling domain protein [K03406]
  DR64_4113: methyl-accepting chemotaxis (MCP) signaling domain protein [K03406]
  DR64_4567: methyl-accepting chemotaxis (MCP) signaling domain protein [K03406]
  DR64_1836: methyl-accepting chemotaxis (MCP) signaling domain protein [K03406]
  DR64_3502: hypothetical protein [K03406]
  DR64_3568: methyl-accepting chemotaxis (MCP) signaling domain protein [K03406]
  DR64_4961: methyl-accepting chemotaxis (MCP) signaling domain protein [K03406]
  DR64_5116: methyl-accepting chemotaxis (MCP) signaling domain protein [K03406]
  DR64_6099: methyl-accepting chemotaxis (MCP) signaling domain protein [K03406]
  DR64_8734: methyl-accepting chemotaxis (MCP) signaling domain protein [K03406]
  DR64_8415: methyl-accepting chemotaxis (MCP) signaling domain protein [K03406]
  DR64_8661: methyl-accepting chemotaxis (MCP) signaling domain protein [K03406]
  DR64_1976: methyl-accepting chemotaxis (MCP) signaling domain protein [K03406]
  DR64_4160: hypothetical protein [K05874]
  DR64_1756: hypothetical protein [K05874]
  DR64_2296: hypothetical protein [K05874]
  tsr (DR64_5283): methyl-accepting chemotaxis protein I [K05874]
  DR64_4180: hypothetical protein [K05874]
  DR64_7599: hypothetical protein [K05874]
  DR64_7834: methyl-accepting chemotaxis (MCP) signaling domain protein [K05874]
  DR64_1418: hypothetical protein [K05874]
  DR64_4821: hypothetical protein [K05874]
  DR64_4847: hypothetical protein [K05874]
  aer (DR64_106): aerotaxis receptor [K03776]
  DR64_5314: sensory box protein [K03776]
  DR64_1364: periplasmic binding domain protein [K10439]
  DR64_5295: periplasmic binding s and sugar binding domain of LacI family protein [K10439]
  DR64_4156: periplasmic binding s and sugar binding domain of LacI family protein [K10439]
  DR64_6701: periplasmic binding domain protein [K10439]
  DR64_5888: periplasmic binding s and sugar binding domain of LacI family protein [K10439]
  DR64_5903: periplasmic binding s and sugar binding domain of LacI family protein [K10439]
  DR64_5920: periplasmic binding domain protein [K10439]
  DR64_8461: periplasmic binding s and sugar binding domain of LacI family protein [K10439]
  DR64_1927: bacterial extracellular solute-binding s, 5 Middle family protein [K12368]
  DR64_2354: bacterial extracellular solute-binding s, 5 Middle family protein [K12368]
  DR64_2355: bacterial extracellular solute-binding s, 5 Middle family protein [K12368]
  DR64_2294: signal transducing histidine kinase, homodimeric domain protein [K03407; EC 2.7.13.3]
  DR64_5340: HAMP domain protein [K03407; EC 2.7.13.3]
  DR64_2295: cheW-like domain protein [K03408]
  DR64_2293: response regulator [K03413]
  cheY (DR64_2300): chemotaxis protein CheY [K03413]
  DR64_5336: response regulator [K03413]
  DR64_5372: cheC-like family protein [K03410]
  DR64_2301: chemotaxis phosphatase, CheZ family protein [K03414]
  DR64_6533: cheB methylesterase family protein [K03412; EC 3.1.1.61, 3.5.1.44]
  DR64_2299: cheB methylesterase family protein [K03412; EC 3.1.1.61, 3.5.1.44]
  DR64_6828: sensory box protein [K13924; EC 2.1.1.80, 3.1.1.61]
  DR64_7925: sensory box protein [K13924; EC 2.1.1.80, 3.1.1.61]
  DR64_695: cheW-like domain protein [K03415]
  DR64_2298: cheD chemotactic sensory transduction family protein [K03411; EC 3.5.1.44]
  DR64_6532: cheR methyltransferase, all-alpha domain protein [K00575; EC 2.1.1.80]
  cheR (DR64_2297): chemotaxis protein methyltransferase [K00575; EC 2.1.1.80]
  fliG (DR64_2338): flagellar motor switch protein FliG [K02410]
  fliM (DR64_2332): flagellar motor switch protein FliM [K02416]
  fliN (DR64_2331): flagellar motor switch protein FliN [K02417]
  motA (DR64_2291): flagellar motor stator protein MotA [K02556]
  DR64_8437: motA/TolQ/ExbB proton channel family protein [K02556]
  DR64_3015: ompA family protein [K02557]
  motB (DR64_2292): motility protein B [K02557]
  DR64_4549: membrane MotB of proton-channel complex MotA/MotB family protein [K02557]
  DR64_8438: membrane MotB of proton-channel complex MotA/MotB family protein [K02557]
